Pathway: Ascorbate and aldarate metabolism - Hymenobacter sublimis
KEGG pathway hsb00053
Organism: Hymenobacter sublimis (Prokaryotes > Bacteria > Bacteroidota > Hymenobacter)
Projected from a reference pathway through KEGG orthologs, so not all of it need apply to this organism.
Class: Metabolism > Carbohydrate metabolism

[UDP-GlcA/GalA biosynthesis, UDP-Glc => UDP-GlcA => UDP-GalA (module M00999, complete in this genome)]
Step 1: UDP-glucose => UDP-glucuronate. UDP-glucose + H2O + 2 NAD+ <=> UDP-glucuronate + 2 NADH + 2 H+ (R00286, EC 1.1.1.22). Catalysed by UDPglucose 6-dehydrogenase: MWH26_02675.
Step 2: UDP-glucuronate <=> UDP-D-galacturonate (R01385, EC 5.1.3.6). Catalysed by UDP-glucuronate 4-epimerase: MWH26_08480.

[Further reactions]
beta-D-Glucuronoside => D-Glucuronate. H2O + beta-D-Glucuronoside <=> D-Glucuronate + Alcohol (R01478, EC 3.2.1.31). Catalysed by beta-glucuronidase: MWH26_14510.
L-Gulonate <=> L-Gulono-1,4-lactone. L-Gulono-1,4-lactone + H2O <=> L-Gulonate (R02933, EC 3.1.1.17). Catalysed by gluconolactonase: MWH26_19030.
L-Ribulose 5-phosphate <=> D-Xylulose 5-phosphate (R05850, EC 5.1.3.4). Catalysed by L-ribulose-5-phosphate 4-epimerase: MWH26_11030.
D-Glucuronolactone <=> D-Glucarate. D-Glucuronolactone + NAD+ + 2 H2O <=> D-Glucarate + NADH + H+ (R02957, EC 1.2.1.3). Catalysed by aldehyde dehydrogenase (NAD+): MWH26_16285.
2,5-Dioxopentanoate <=> 2-Oxoglutarate. 2,5-Dioxopentanoate + NADP+ + H2O <=> 2-Oxoglutarate + NADPH + H+ (R00264, EC 1.2.1.3). Catalysed by aldehyde dehydrogenase (NAD+): MWH26_16285.

[Compounds on the reference map, across all species]
Pyruvate; 2-Oxoglutarate; UDP-glucose; Ascorbate; GDP-mannose; myo-Inositol; UDP-glucuronate; D-Glucuronate; D-Arabinose; D-Xylulose 5-phosphate; L-Arabinose; D-Galacturonate; 2,5-Dioxopentanoate; L-Arabinonate; D-Tagaturonate; UDP-D-galacturonate; 3-Dehydro-L-gulonate; D-Arabinono-1,4-lactone; 5-Dehydro-4-deoxy-D-glucarate; 2-Dehydro-3-deoxy-L-arabinonate; L-Gulonate; D-Glucarate; D-Arabinonate; D-Galactarate; L-Gulono-1,4-lactone; Monodehydroascorbate; L-Ribulose 5-phosphate; L-Arabinono-1,4-lactone; L-Galactono-1,4-lactone; 2-Hydroxy-3-oxopropanoate; Threonate; L-Galactose; GDP-L-galactose; D-Glucuronolactone; beta-D-Glucuronoside; 3-Dehydro-L-threonate; L-xylo-Hexulonolactone; L-Xylulose 5-phosphate; 2-Dehydro-3-deoxy-D-xylonate; 2-Dehydro-3-deoxy-D-glucarate; 1-Phospho-alpha-D-galacturonate; (4R,5S)-4,5,6-Trihydroxy-2,3-dioxohexanoate; D-Glucuronate 1-phosphate; L-Xylonate; L-Lyxonate; Dehydroascorbate; Dehydro-D-arabinono-1,4-lactone; 3-Dehydro-L-gulonate 6-phosphate; L-Gulose; L-Gulose 1-phosphate; GDP-L-gulose; beta-L-Galactose 1-phosphate; L-Galactonate; L-Ascorbate 6-phosphate; D-Galactaro-1,5-lactone; D-Galactaro-1,4-lactone; L-Galactono-1,5-lactone

[Modules complete in this genome]
UDP-GlcA/GalA biosynthesis, UDP-Glc => UDP-GlcA => UDP-GalA (M00999)

[Related pathways]
Citrate cycle (TCA cycle); Pentose and glucuronate interconversions; Fructose and mannose metabolism; Amino sugar and nucleotide sugar metabolism; Glyoxylate and dicarboxylate metabolism
